Organism: Teratosphaeria nubilosa. Proteins placed by automatic annotation (unreviewed entries).

Other members. Genes: EJ03DRAFT_386138 (A0A6G1KU62), EJ03DRAFT_321270 (A0A6G1KUQ9), EJ03DRAFT_376820 (A0A6G1L1T4), EJ03DRAFT_267552 (A0A6G1LGT2), EJ03DRAFT_334404 (A0A6G1LGZ8)

Pathway: L-arabinan degradation (glycan metabolism) in Teratosphaeria nubilosa.
